S-adenosyl-L-methionine biosynthesis in Anaerosporobacter mobilis DSM 15930

Class: Amino-acid biosynthesis. Proteins placed by automatic annotation (unreviewed entries).

Sub-pathway: S-adenosyl-L-methionine from L-methionine
Step 1 of 1: methionine adenosyltransferase (EC 2.5.1.6). Genes: metK (SAMN02746066_00846, A0A1M7G5L1), metK (SAMN02746066_01697, A0A1M7I7M4), metK (SAMN02746066_02127, A0A1M7J3R0)
  L-methionine + ATP + H2O = S-adenosyl-L-methionine + phosphate + diphosphate [RHEA:21080]
